RNA biosynthesis > RNA polymerase I-dependent transcription > transcription initiation factor (BRP1)
Asparagus officinalis, MapMan bin assignment (PLAZA 5.0)

Identifier: 15.2.2
Parent bin: RNA biosynthesis > RNA polymerase I-dependent transcription

Genes assigned to this bin (2):
- evm.TU.AsparagusV1_05.463.V1.1
- evm.TU.AsparagusV1_08.1188.V1.1
